Triacylglycerol biosynthesis in Lophiotrema nucula

Class: Glycerolipid metabolism. Proteins placed by automatic annotation (unreviewed entries).

Member: diacylglycerol O-acyltransferase (EC 2.3.1.20). Genes: BDV96DRAFT_496785 (A0A6A5Z3X5)
  an acyl-CoA + a 1,2-diacyl-sn-glycerol = a triacyl-sn-glycerol + CoA [RHEA:10868]
